Pentose phosphate pathway in Streptomyces bauhiniae

Class: Carbohydrate degradation. Proteins placed by automatic annotation (unreviewed entries).

Sub-pathway: D-glyceraldehyde 3-phosphate and beta-D-fructose 6-phosphate from D-ribose 5-phosphate and D-xylulose 5-phosphate (non-oxidative stage)
Step 2 of 3: transaldolase (EC 2.2.1.2). Genes: tal (E5083_14370, A0A4Z1D453), tal (E5083_10695, A0A4Z1D6D3)
  D-sedoheptulose 7-phosphate + D-glyceraldehyde 3-phosphate = D-erythrose 4-phosphate + beta-D-fructose 6-phosphate [RHEA:17053]

Sub-pathway: D-ribulose 5-phosphate from D-glucose 6-phosphate (oxidative stage)
Step 1 of 3: glucose-6-phosphate dehydrogenase (NADP(+)) (EC 1.1.1.49); glucose-6-phosphate dehydrogenase [NAD(P)(+)] (EC 1.1.1.363). Genes: zwf (E5083_14375, A0A4Z1D5Y2), zwf (E5083_10700, A0A4Z1D672), zwf (E5083_05970, A0A4Z1DB17)
  D-glucose 6-phosphate + NADP(+) = 6-phospho-D-glucono-1,5-lactone + NADPH + H(+) [RHEA:15841]
Step 2 of 3: 6-phosphogluconolactonase (EC 3.1.1.31). Genes: pgl (E5083_10710, A0A4Z1D5Q5)
  6-phospho-D-glucono-1,5-lactone + H2O = 6-phospho-D-gluconate + H(+) [RHEA:12556]
Step 3 of 3: phosphogluconate dehydrogenase (NADP(+)-dependent, decarboxylating) (EC 1.1.1.44). Genes: gndA (E5083_08715, A0A4Z1DAP2)
  6-phospho-D-gluconate + NADP(+) = D-ribulose 5-phosphate + CO2 + NADPH [RHEA:10116]
